Glycolysis in Cotesia typhae

Class: Carbohydrate degradation. Proteins placed by automatic annotation (unreviewed entries).

Sub-pathway: D-glyceraldehyde 3-phosphate and glycerone phosphate from D-glucose
Step 1 of 4: hexokinase (EC 2.7.1.1); glucokinase (EC 2.7.1.2). Genes: G9C98_003730 (A0A8J5V883)
  D-glucose + ATP = D-glucose 6-phosphate + ADP + H(+) [RHEA:17825]
  a D-hexose + ATP = a D-hexose 6-phosphate + ADP + H(+) [RHEA:22740]
  D-fructose + ATP = D-fructose 6-phosphate + ADP + H(+) [RHEA:16125]
Step 1 of 4: hexokinase (EC 2.7.1.1); glucokinase (EC 2.7.1.2); mannokinase (EC 2.7.1.7). Genes: G9C98_006777 (A0A8J5QZM0)
  D-glucose + ATP = D-glucose 6-phosphate + ADP + H(+) [RHEA:17825]
  a D-hexose + ATP = a D-hexose 6-phosphate + ADP + H(+) [RHEA:22740]
  D-fructose + ATP = D-fructose 6-phosphate + ADP + H(+) [RHEA:16125]
  D-mannose + ATP = D-mannose 6-phosphate + ADP + H(+) [RHEA:11028]

Sub-pathway: D-glyceraldehyde 3-phosphate from glycerone phosphate
Step 1 of 1: triose-phosphate isomerase (EC 5.3.1.1). Genes: G9C98_000433 (A0A8J5R791)
  D-glyceraldehyde 3-phosphate = dihydroxyacetone phosphate [RHEA:18585]
